Pathway: Novobiocin biosynthesis - Candidatus Uabimicrobium amorphum
KEGG pathway uam00401
Organism: Candidatus Uabimicrobium amorphum (Prokaryotes > Bacteria > Planctomycetota > Uabimicrobium)
Genes are placed on KEGG's reference pathway by orthology. The organism may not use every step.
Class: Metabolism > Biosynthesis of other secondary metabolites

## Reactions
  L-Tyrosine <=> 3-(4-Hydroxyphenyl)pyruvate. L-Tyrosine + 2-Oxoglutarate <=> 3-(4-Hydroxyphenyl)pyruvate + L-Glutamate (R00734, EC 2.6.1.1, 2.6.1.9). Catalysed by aspartate aminotransferase: UABAM_01055, UABAM_02435; histidinol-phosphate aminotransferase: UABAM_04188.
